MapMan bin: Cellular respiration > glycolysis > cytosolic glycolysis > fructose-bisphosphate aldolase (FBA)
Species: Glycine max
Database: MapMan bin assignment (MapMan store resource 533)
Identifier: 2.1.1.2
Parent bin: Cellular respiration > glycolysis > cytosolic glycolysis

Genes assigned to this bin (7):
FBA LOC100527532 LOC100778363 LOC100783089 LOC100792394 LOC100795446 LOC100815070
